Methylglyoxal degradation in Acinetobacter tandoii DSM 14970 = CIP 107469

Class: Secondary metabolite metabolism. Proteins placed by automatic annotation (unreviewed entries).

Sub-pathway: (R)-lactate from methylglyoxal
Step 1 of 2: lactoylglutathione lyase (EC 4.4.1.5). Genes: I593_01614 (R9B1G1)
  (R)-S-lactoylglutathione = methylglyoxal + glutathione [RHEA:19069]
Step 2 of 2: hydroxyacylglutathione hydrolase (EC 3.1.2.6). Genes: gloB (I593_02469, R9B2I1)
  an S-(2-hydroxyacyl)glutathione + H2O = a 2-hydroxy carboxylate + glutathione + H(+) [RHEA:21864]
